Organism: Rattus norvegicus (translated from human by orthology)
Evidence: text mining, prediction, high-throughput screens or automatic expansion of pathway diagrams; not curated as such by hand

Text-mined or predicted regulation:
- Transcription factors without a cited paper, each regulates transcription of [this gene product]: A0A8I5ZMQ8, E2f4, Egr1, Esr1, Ets1, Foxa1, Foxp1, Gata3, Mitf, Tfap2c [PAZAR, DoRothEA confidence D]; Max, Sp2 [ENCODE-proximal]

Target: Cipc
Identifier: D4A489